Steroid degradation - Bordetella pertussis 137
KEGG pathway bpeu00984
Organism: Bordetella pertussis 137 (Prokaryotes > Bacteria > Betaproteobacteria > Bordetella)
Derived from the reference map by orthology, which does not show that the pathway is active here.
Class: Metabolism > Xenobiotics biodegradation and metabolism

Reactions
- 3-[(3aS,4S,5R,7aS)-5-Hydroxy-7a-methyl-1-oxooctahydro-1H-inden-4-yl]-3-oxopropanoyl-CoA => Acetyl-CoA + (3aS,4S,5R,7aS)-5-Hydroxy-7a-methyl-1-oxooctahydro-1H-indene-4-carboxyl-CoA. 3-[(3aS,4S,5R,7aS)-5-Hydroxy-7a-methyl-1-oxooctahydro-1H-inden-4-yl]-3-oxopropanoyl-CoA + CoA <=> (3aS,4S,5R,7aS)-5-Hydroxy-7a-methyl-1-oxooctahydro-1H-indene-4-carboxyl-CoA + Acetyl-CoA (R13479, EC 2.3.1.16). Catalysed by acetyl-CoA acyltransferase: Q425_15160, Q425_4130.
- 9-Carboxy-6-methyl-3,7-dioxononanoyl-CoA => Acetyl-CoA + 7-Carboxy-4-methyl-5-oxoheptanoyl-CoA. 9-Carboxy-6-methyl-3,7-dioxononanoyl-CoA + CoA <=> 7-Carboxy-4-methyl-5-oxoheptanoyl-CoA + Acetyl-CoA (R13483, EC 2.3.1.16). Catalysed by acetyl-CoA acyltransferase: Q425_15160, Q425_4130.
- (2E)-7-Carboxy-4-methyl-5-oxohept-2-enoyl-CoA => 7-Carboxy-3-hydroxy-4-methyl-5-oxoheptanoyl-CoA. (2E)-7-Carboxy-4-methyl-5-oxohept-2-enoyl-CoA + H2O <=> 7-Carboxy-3-hydroxy-4-methyl-5-oxoheptanoyl-CoA (R13485, EC 4.2.1.-). Catalysed by enoyl-CoA hydratase: Q425_2610.
- (25R)-3-Oxocholest-4-en-26-oyl-CoA <=> (25S)-3-Oxocholest-4-en-26-oyl-CoA (R13462, EC 5.1.99.4). Catalysed by alpha-methylacyl-CoA racemase: Q425_24170, Q425_29540.
- 3,24-Dioxocholest-4-en-26-oyl-CoA => Propanoyl-CoA + 3-Oxochol-4-en-24-oyl-CoA. 3,24-Dioxocholest-4-en-26-oyl-CoA + CoA <=> 3-Oxochol-4-en-24-oyl-CoA + Propanoyl-CoA (R13467, EC 2.3.1.16). Catalysed by acetyl-CoA acyltransferase: Q425_15160, Q425_4130.
- 3,22-Dioxochol-4-en-24-oyl-CoA => Acetyl-CoA + 3-Oxopregnene-20-carboxyl-CoA. 3,22-Dioxochol-4-en-24-oyl-CoA + CoA <=> 3-Oxopregnene-20-carboxyl-CoA + Acetyl-CoA (R13471, EC 2.3.1.16). Catalysed by acetyl-CoA acyltransferase: Q425_15160, Q425_4130.
